Organism: Micromonas commoda
Source: MapMan bin assignment (PLAZA 5.0)

Genes assigned to this bin (1):
- MCO12G058

MapMan bin: Amino acid metabolism > biosynthesis > glutamate family > glutamate-derived amino acids > ornithine > N-acetylglutamate-5-phosphate reductase
Identifier: 4.1.1.1.1.3
Parent bin: Amino acid metabolism > biosynthesis > glutamate family > glutamate-derived amino acids > ornithine
